Pathway: Carbon fixation in photosynthetic organisms - Acidihalobacter ferrooxydans
KEGG pathway afy00710
Organism: Acidihalobacter ferrooxydans (Prokaryotes > Bacteria > other Gammaproteobacteria > Acidihalobacter)
Genes are placed on KEGG's reference pathway by orthology. The organism may not use every step.
Class: Metabolism > Energy metabolism

Reductive pentose phosphate cycle (Calvin cycle) (module M00165, complete in this genome)
(1) CO2 + D-Ribulose 1,5-bisphosphate => 3-Phospho-D-glycerate. D-Ribulose 1,5-bisphosphate + CO2 + H2O <=> 2 3-Phospho-D-glycerate (R00024, EC 4.1.1.39). Catalysed by ribulose-bisphosphate carboxylase large chain: BW247_03365, rbcL (BW247_10765); ribulose-bisphosphate carboxylase small chain: BW247_10760.
(2) 3-Phospho-D-glycerate => 3-Phospho-D-glyceroyl phosphate. ATP + 3-Phospho-D-glycerate <=> ADP + 3-Phospho-D-glyceroyl phosphate (R01512, EC 2.7.2.3). Catalysed by phosphoglycerate kinase: BW247_15200.
(3) 3-Phospho-D-glyceroyl phosphate => D-Glyceraldehyde 3-phosphate. D-Glyceraldehyde 3-phosphate + Orthophosphate + NAD+ <=> 3-Phospho-D-glyceroyl phosphate + NADH + H+ (R01061, EC 1.2.1.12). Catalysed by glyceraldehyde 3-phosphate dehydrogenase (phosphorylating): BW247_15205.
(4) D-Glyceraldehyde 3-phosphate <=> Glycerone phosphate (R01015, EC 5.3.1.1). Catalysed by triosephosphate isomerase (TIM): BW247_12855.
(5) D-Glyceraldehyde 3-phosphate + Glycerone phosphate => D-Fructose 1,6-bisphosphate. D-Fructose 1,6-bisphosphate <=> Glycerone phosphate + D-Glyceraldehyde 3-phosphate (R01068, EC 4.1.2.13). Catalysed by fructose-bisphosphate aldolase, class II: BW247_15190.
(6) D-Fructose 1,6-bisphosphate => D-Fructose 6-phosphate. D-Fructose 1,6-bisphosphate + H2O <=> D-Fructose 6-phosphate + Orthophosphate (R00762, EC 3.1.3.11). Catalysed by fructose-1,6-bisphosphatase I: BW247_03070.
(7) D-Fructose 6-phosphate + D-Glyceraldehyde 3-phosphate <=> D-Erythrose 4-phosphate + D-Xylulose 5-phosphate (R01067, EC 2.2.1.1). Catalysed by transketolase: BW247_15210.
(8) D-Erythrose 4-phosphate + Glycerone phosphate => Sedoheptulose 1,7-bisphosphate. Sedoheptulose 1,7-bisphosphate <=> Glycerone phosphate + D-Erythrose 4-phosphate (R01829, EC 4.1.2.13). Catalysed by fructose-bisphosphate aldolase, class II: BW247_15190.
(9) From the product of step 7: D-Erythrose 4-phosphate + D-Fructose 6-phosphate => Sedoheptulose 7-phosphate + D-Glyceraldehyde 3-phosphate. Sedoheptulose 7-phosphate + D-Glyceraldehyde 3-phosphate <=> D-Erythrose 4-phosphate + D-Fructose 6-phosphate (R08575, EC 2.2.1.2). Catalysed by transaldolase: BW247_14335.
(10) From the product of step 8: Sedoheptulose 1,7-bisphosphate => Sedoheptulose 7-phosphate. Reaction R01845. No gene is listed for this step.
(11) Sedoheptulose 7-phosphate + D-Glyceraldehyde 3-phosphate <=> D-Ribose 5-phosphate + D-Xylulose 5-phosphate (R01641, EC 2.2.1.1). Catalysed by transketolase: BW247_15210.
(12) D-Ribose 5-phosphate <=> D-Ribulose 5-phosphate (R01056, EC 5.3.1.6). Catalysed by ribose 5-phosphate isomerase A: BW247_11125.
(13) From the product of step 11: D-Xylulose 5-phosphate => D-Ribulose 5-phosphate. D-Ribulose 5-phosphate <=> D-Xylulose 5-phosphate (R01529, EC 5.1.3.1). Catalysed by ribulose-phosphate 3-epimerase: BW247_00930.
(14) D-Ribulose 5-phosphate => D-Ribulose 1,5-bisphosphate. ATP + D-Ribulose 5-phosphate <=> ADP + D-Ribulose 1,5-bisphosphate (R01523, EC 2.7.1.19). Catalysed by phosphoribulokinase: BW247_15110.

CAM (Crassulacean acid metabolism), dark (module M00168, complete in this genome)
(1) Phosphoenolpyruvate + CO2 => Oxaloacetate. Orthophosphate + Oxaloacetate <=> H2O + Phosphoenolpyruvate + CO2 (R00345, EC 4.1.1.31). Catalysed by phosphoenolpyruvate carboxylase: BW247_02420.
(2) Oxaloacetate => (S)-Malate. (S)-Malate + NAD+ <=> Oxaloacetate + NADH + H+ (R00342, EC 1.1.1.37). Catalysed by malate dehydrogenase: BW247_11745, BW247_14840.

Further reactions
(S)-Malate <=> Pyruvate + CO2. (S)-Malate + NADP+ <=> Pyruvate + CO2 + NADPH + H+ (R00216, EC 1.1.1.40). Catalysed by malate dehydrogenase (oxaloacetate-decarboxylating)(NADP+): BW247_09950, BW247_11740.

Modules complete in this genome
CAM (Crassulacean acid metabolism), dark (M00168)
Reductive pentose phosphate cycle (Calvin cycle) (M00165)
